Histidine metabolism - Candidatus Fermentithermobacillus carboniphilus
KEGG pathway fcz00340
Organism: Candidatus Fermentithermobacillus carboniphilus (Prokaryotes > Bacteria > other Bacillota > Fermentithermobacillus)
Projected from a reference pathway through KEGG orthologs, so not all of it need apply to this organism.
Only part of this genome's gene assignments is listed here.
Class: Metabolism > Amino acid metabolism

## Histidine biosynthesis, PRPP => histidine (module M00026, complete in this genome)
1. 5-Phospho-alpha-D-ribose 1-diphosphate <=> 1-(5-Phospho-D-ribosyl)-ATP. 1-(5-Phospho-D-ribosyl)-ATP + Diphosphate <=> ATP + 5-Phospho-alpha-D-ribose 1-diphosphate (R01071, EC 2.4.2.17). Catalysed by ATP phosphoribosyltransferase: IMF26_05630.
2. 1-(5-Phospho-D-ribosyl)-ATP => Phosphoribosyl-AMP. 1-(5-Phospho-D-ribosyl)-ATP + H2O <=> Phosphoribosyl-AMP + Diphosphate (R04035, EC 3.6.1.31). Catalysed by phosphoribosyl-AMP cyclohydrolase / phosphoribosyl-ATP pyrophosphohydrolase: hisI (IMF26_05595).
3. Phosphoribosyl-AMP => 5-(5-Phospho-D-ribosylaminoformimino)-1-(5-phosphoribosyl)-imidazole-4-carboxamide. Phosphoribosyl-AMP + H2O <=> 5-(5-Phospho-D-ribosylaminoformimino)-1-(5-phosphoribosyl)-imidazole-4-carboxamide (R04037, EC 3.5.4.19). Catalysed by phosphoribosyl-AMP cyclohydrolase / phosphoribosyl-ATP pyrophosphohydrolase: hisI.
4. 5-(5-Phospho-D-ribosylaminoformimino)-1-(5-phosphoribosyl)-imidazole-4-carboxamide <=> N-(5'-Phospho-D-1'-ribulosylformimino)-5-amino-1-(5''-phospho-D-ribosyl)-4-imidazolecarboxamide (R04640, EC 5.3.1.16). Catalysed by phosphoribosylformimino-5-aminoimidazole carboxamide ribotide isomerase: hisA (IMF26_05605).
5. N-(5'-Phospho-D-1'-ribulosylformimino)-5-amino-1-(5''-phospho-D-ribosyl)-4-imidazolecarboxamide => D-erythro-1-(Imidazol-4-yl)glycerol 3-phosphate. N-(5'-Phospho-D-1'-ribulosylformimino)-5-amino-1-(5''-phospho-D-ribosyl)-4-imidazolecarboxamide + L-Glutamine <=> D-erythro-1-(Imidazol-4-yl)glycerol 3-phosphate + 1-(5'-Phosphoribosyl)-5-amino-4-imidazolecarboxamide + L-Glutamate (R04558, EC 4.3.2.10). Catalysed by imidazole glycerol-phosphate synthase subunit HisF: hisF (IMF26_05600); imidazole glycerol-phosphate synthase subunit HisH: hisH (IMF26_05610).
6. D-erythro-1-(Imidazol-4-yl)glycerol 3-phosphate => 3-(Imidazol-4-yl)-2-oxopropyl phosphate. D-erythro-1-(Imidazol-4-yl)glycerol 3-phosphate <=> 3-(Imidazol-4-yl)-2-oxopropyl phosphate + H2O (R03457, EC 4.2.1.19). Catalysed by imidazoleglycerol-phosphate dehydratase: hisB (IMF26_05615).
7. 3-(Imidazol-4-yl)-2-oxopropyl phosphate <=> L-Histidinol phosphate. Reaction R03243.
8. L-Histidinol phosphate => L-Histidinol. Reaction R03013.
9. L-Histidinol => L-Histidinal. L-Histidinol + NAD+ <=> L-Histidinal + NADH + H+ (R03012, EC 1.1.1.23). Catalysed by histidinol dehydrogenase: hisD (IMF26_05625).
10. L-Histidinal => L-Histidine. L-Histidinal + H2O + NAD+ <=> L-Histidine + NADH + H+ (R01163, EC 1.1.1.23). Catalysed by histidinol dehydrogenase: hisD.

## Histidine degradation, histidine => N-formiminoglutamate => glutamate (module M00045, complete in this genome)
1. L-Histidine => Urocanate. L-Histidine <=> Urocanate + Ammonia (R01168, EC 4.3.1.3). Catalysed by histidine ammonia-lyase: hutH (IMF26_06575).
2. Urocanate => 4-Imidazolone-5-propanoate. 4-Imidazolone-5-propanoate <=> Urocanate + H2O (R02914, EC 4.2.1.49). Catalysed by urocanate hydratase: hutU (IMF26_00720).
3. 4-Imidazolone-5-propanoate => N-Formimino-L-glutamate. Reaction R02288.
4. N-Formimino-L-glutamate => N-Formyl-L-glutamate. Reaction R02286.
5. N-Formyl-L-glutamate => L-Glutamate. Reaction R00525.
Alternative to steps 4-5: N-Formimino-L-glutamate <=> L-Glutamate. 5-Formiminotetrahydrofolate + L-Glutamate <=> Tetrahydrofolate + N-Formimino-L-glutamate (R02287, EC 2.1.2.5). Catalysed by glutamate formiminotransferase / 5-formyltetrahydrofolate cyclo-ligase: ftcD (IMF26_09645).

## Modules complete in this genome
Histidine biosynthesis, PRPP => histidine (M00026)
Histidine degradation, histidine => N-formiminoglutamate => glutamate (M00045)
